Organism: Mediterraneibacter butyricigenes. Proteins placed by automatic annotation (unreviewed entries).

Sub-pathway: 2-oxobutanoate from L-threonine
Step 1 of 1: threonine ammonia-lyase (EC 4.3.1.19). Genes: KGMB01110_28510 (A0A391P447)
  L-threonine = 2-oxobutanoate + NH4(+) [RHEA:22108]

Sub-pathway: L-isoleucine from 2-oxobutanoate
Step 1 of 4: acetolactate synthase (EC 2.2.1.6). Genes: KGMB01110_03800 (A0A391NXB9), ilvB_1 (KGMB01110_02830, A0A391NYA1), KGMB01110_03810 (A0A391NYA9), KGMB01110_02040 (A0A391P4V0)
  2 pyruvate + H(+) = (2S)-2-acetolactate + CO2 [RHEA:25249]
Step 2 of 4: ketol-acid reductoisomerase (NADP(+)) (EC 1.1.1.86); ketol-acid reductoisomerase [NAD(P)(+)] (EC 1.1.1.383). Genes: ilvC (KGMB01110_02030, A0A391NXY4)
  (2R)-2,3-dihydroxy-3-methylbutanoate + NADP(+) = (2S)-2-acetolactate + NADPH + H(+) [RHEA:22068]
  (2R,3R)-2,3-dihydroxy-3-methylpentanoate + NADP(+) = (S)-2-ethyl-2-hydroxy-3-oxobutanoate + NADPH + H(+) [RHEA:13493]
Step 3 of 4: dihydroxy-acid dehydratase (EC 4.2.1.9). Genes: ilvD_2 (KGMB01110_26060, A0A391P4I6), ilvD_1 (KGMB01110_02840, A0A391P517)
  (2R,3R)-2,3-dihydroxy-3-methylpentanoate = (S)-3-methyl-2-oxopentanoate + H2O [RHEA:27694]
  (2R)-2,3-dihydroxy-3-methylbutanoate = 3-methyl-2-oxobutanoate + H2O [RHEA:24809]
Step 4 of 4: branched-chain-amino-acid transaminase (EC 2.6.1.42). Genes: ilvE (KGMB01110_03790, A0A391P8M5)
  L-isoleucine + 2-oxoglutarate = (S)-3-methyl-2-oxopentanoate + L-glutamate [RHEA:24801]
  L-leucine + 2-oxoglutarate = 4-methyl-2-oxopentanoate + L-glutamate [RHEA:18321]
  L-valine + 2-oxoglutarate = 3-methyl-2-oxobutanoate + L-glutamate [RHEA:24813]

Pathway: L-isoleucine biosynthesis (amino-acid biosynthesis) in Mediterraneibacter butyricigenes.
